Organism: Drosophila simulans. Proteins placed by automatic annotation (unreviewed entries).

Member: trehalose-phosphatase (EC 3.1.3.12). Genes: Dsim\GD23468 (Dsim_GD23468, B4Q5F4), Dsim\GD23469 (Dsim_GD23469, B4Q5F5)
  alpha,alpha-trehalose 6-phosphate + H2O = alpha,alpha-trehalose + phosphate [RHEA:23420]

Pathway: trehalose biosynthesis (glycan biosynthesis) in Drosophila simulans.
